# Fatty acid elongation - Phaethon lepturus (White-tailed tropicbird)
KEGG pathway plet00062
Organism: Phaethon lepturus (White-tailed tropicbird) (Eukaryotes > Animals > Birds > other Neoaves)
Projected from a reference pathway through KEGG orthologs, so not all of it need apply to this organism.
Class: Metabolism > Lipid metabolism

Fatty acid elongation in mitochondria (module M00085, complete in this genome)
1. Acyl-CoA + Acetyl-CoA => 3-Oxoacyl-CoA. Acyl-CoA + Acetyl-CoA <=> CoA + 3-Oxoacyl-CoA (R00391, EC 2.3.1.16). Catalysed by acetyl-CoA acyltransferase 2: ACAA2 (104627658); acetyl-CoA acyltransferase: HADHB (104618669).
2. 3-Oxoacyl-CoA <=> (3S)-3-Hydroxyacyl-CoA. (3S)-3-Hydroxyacyl-CoA + NAD+ <=> 3-Oxoacyl-CoA + NADH + H+ (R01778, EC 1.1.1.211, 1.1.1.35). Catalysed by 3-hydroxyacyl-CoA dehydrogenase: HADH (104614809); enoyl-CoA hydratase / long-chain 3-hydroxyacyl-CoA dehydrogenase: HADHA (104614692).
3. (3S)-3-Hydroxyacyl-CoA <=> trans-2,3-Dehydroacyl-CoA. (3S)-3-Hydroxyacyl-CoA <=> trans-2,3-Dehydroacyl-CoA + H2O (R02685, EC 4.2.1.17). Catalysed by enoyl-CoA hydratase / long-chain 3-hydroxyacyl-CoA dehydrogenase: HADHA.
4. trans-2,3-Dehydroacyl-CoA => Acyl-CoA. Acyl-CoA + NADP+ <=> trans-2,3-Dehydroacyl-CoA + NADPH + H+ (R07162, EC 1.3.1.38). Catalysed by mitochondrial enoyl-[acyl-carrier protein] reductase / trans-2-enoyl-CoA reductase: MECR (104615200).
5. From the substrate of step 1: Butanoyl-CoA + Acetyl-CoA => 3-Oxohexanoyl-CoA. Acetyl-CoA + Butanoyl-CoA <=> CoA + 3-Oxohexanoyl-CoA (R01177, EC 2.3.1.16). Catalysed by acetyl-CoA acyltransferase 2: ACAA2; acetyl-CoA acyltransferase: HADHB.
6. 3-Oxohexanoyl-CoA <=> (S)-Hydroxyhexanoyl-CoA. (S)-Hydroxyhexanoyl-CoA + NAD+ <=> 3-Oxohexanoyl-CoA + NADH + H+ (R04748, EC 1.1.1.211, 1.1.1.35). Catalysed by 3-hydroxyacyl-CoA dehydrogenase: HADH; enoyl-CoA hydratase / long-chain 3-hydroxyacyl-CoA dehydrogenase: HADHA.
7. (S)-Hydroxyhexanoyl-CoA <=> trans-Hex-2-enoyl-CoA. (S)-Hydroxyhexanoyl-CoA <=> trans-Hex-2-enoyl-CoA + H2O (R04749, EC 4.2.1.17). Catalysed by enoyl-CoA hydratase / long-chain 3-hydroxyacyl-CoA dehydrogenase: HADHA.
8. trans-Hex-2-enoyl-CoA => Hexanoyl-CoA. trans-Hex-2-enoyl-CoA + NADPH + H+ <=> Hexanoyl-CoA + NADP+ (R06985, EC 1.3.1.38). Catalysed by mitochondrial enoyl-[acyl-carrier protein] reductase / trans-2-enoyl-CoA reductase: MECR.
9. Hexanoyl-CoA + Acetyl-CoA => 3-Oxooctanoyl-CoA. Hexanoyl-CoA + Acetyl-CoA <=> CoA + 3-Oxooctanoyl-CoA (R04747, EC 2.3.1.16). Catalysed by acetyl-CoA acyltransferase 2: ACAA2; acetyl-CoA acyltransferase: HADHB.
10. 3-Oxooctanoyl-CoA <=> (S)-3-Hydroxyoctanoyl-CoA. (S)-3-Hydroxyoctanoyl-CoA + NAD+ <=> 3-Oxooctanoyl-CoA + NADH + H+ (R04745, EC 1.1.1.211, 1.1.1.35). Catalysed by 3-hydroxyacyl-CoA dehydrogenase: HADH; enoyl-CoA hydratase / long-chain 3-hydroxyacyl-CoA dehydrogenase: HADHA.
11. (S)-3-Hydroxyoctanoyl-CoA <=> trans-Oct-2-enoyl-CoA. (S)-3-Hydroxyoctanoyl-CoA <=> trans-Oct-2-enoyl-CoA + H2O (R04746, EC 4.2.1.17). Catalysed by enoyl-CoA hydratase / long-chain 3-hydroxyacyl-CoA dehydrogenase: HADHA.
12. trans-Oct-2-enoyl-CoA => Octanoyl-CoA. Octanoyl-CoA + NADP+ <=> trans-Oct-2-enoyl-CoA + NADPH + H+ (R03776, EC 1.3.1.38). Catalysed by mitochondrial enoyl-[acyl-carrier protein] reductase / trans-2-enoyl-CoA reductase: MECR.
13. Octanoyl-CoA + Acetyl-CoA => 3-Oxodecanoyl-CoA. Octanoyl-CoA + Acetyl-CoA <=> CoA + 3-Oxodecanoyl-CoA (R03778, EC 2.3.1.16). Catalysed by acetyl-CoA acyltransferase 2: ACAA2; acetyl-CoA acyltransferase: HADHB.
14. 3-Oxodecanoyl-CoA <=> (S)-Hydroxydecanoyl-CoA. (S)-Hydroxydecanoyl-CoA + NAD+ <=> 3-Oxodecanoyl-CoA + NADH + H+ (R04743, EC 1.1.1.211, 1.1.1.35). Catalysed by 3-hydroxyacyl-CoA dehydrogenase: HADH; enoyl-CoA hydratase / long-chain 3-hydroxyacyl-CoA dehydrogenase: HADHA.
15. (S)-Hydroxydecanoyl-CoA <=> trans-Dec-2-enoyl-CoA. (S)-Hydroxydecanoyl-CoA <=> trans-Dec-2-enoyl-CoA + H2O (R04744, EC 4.2.1.17). Catalysed by enoyl-CoA hydratase / long-chain 3-hydroxyacyl-CoA dehydrogenase: HADHA.
16. trans-Dec-2-enoyl-CoA => Decanoyl-CoA. Decanoyl-CoA + NADP+ <=> trans-Dec-2-enoyl-CoA + NADPH + H+ (R04753, EC 1.3.1.38). Catalysed by mitochondrial enoyl-[acyl-carrier protein] reductase / trans-2-enoyl-CoA reductase: MECR.
17. Decanoyl-CoA + Acetyl-CoA => 3-Oxododecanoyl-CoA. Decanoyl-CoA + Acetyl-CoA <=> CoA + 3-Oxododecanoyl-CoA (R04742, EC 2.3.1.16). Catalysed by acetyl-CoA acyltransferase 2: ACAA2; acetyl-CoA acyltransferase: HADHB.
18. 3-Oxododecanoyl-CoA <=> (S)-3-Hydroxydodecanoyl-CoA. (S)-3-Hydroxydodecanoyl-CoA + NAD+ <=> 3-Oxododecanoyl-CoA + NADH + H+ (R04741, EC 1.1.1.211, 1.1.1.35). Catalysed by 3-hydroxyacyl-CoA dehydrogenase: HADH; enoyl-CoA hydratase / long-chain 3-hydroxyacyl-CoA dehydrogenase: HADHA.
19. (S)-3-Hydroxydodecanoyl-CoA <=> 2-trans-Dodecenoyl-CoA. (S)-3-Hydroxydodecanoyl-CoA <=> 2-trans-Dodecenoyl-CoA + H2O (R04170, EC 4.2.1.17). Catalysed by enoyl-CoA hydratase / long-chain 3-hydroxyacyl-CoA dehydrogenase: HADHA.
20. 2-trans-Dodecenoyl-CoA => Lauroyl-CoA. Lauroyl-CoA + NADP+ <=> 2-trans-Dodecenoyl-CoA + NADPH + H+ (R03856, EC 1.3.1.38). Catalysed by mitochondrial enoyl-[acyl-carrier protein] reductase / trans-2-enoyl-CoA reductase: MECR.
21. Lauroyl-CoA + Acetyl-CoA => 3-Oxotetradecanoyl-CoA. Lauroyl-CoA + Acetyl-CoA <=> CoA + 3-Oxotetradecanoyl-CoA (R03858, EC 2.3.1.16). Catalysed by acetyl-CoA acyltransferase 2: ACAA2; acetyl-CoA acyltransferase: HADHB.
22. 3-Oxotetradecanoyl-CoA <=> (S)-3-Hydroxytetradecanoyl-CoA. (S)-3-Hydroxytetradecanoyl-CoA + NAD+ <=> 3-Oxotetradecanoyl-CoA + NADH (R04739, EC 1.1.1.211, 1.1.1.35). Catalysed by 3-hydroxyacyl-CoA dehydrogenase: HADH; enoyl-CoA hydratase / long-chain 3-hydroxyacyl-CoA dehydrogenase: HADHA.
23. (S)-3-Hydroxytetradecanoyl-CoA <=> trans-Tetradec-2-enoyl-CoA. (S)-3-Hydroxytetradecanoyl-CoA <=> trans-Tetradec-2-enoyl-CoA + H2O (R04740, EC 4.2.1.17). Catalysed by enoyl-CoA hydratase / long-chain 3-hydroxyacyl-CoA dehydrogenase: HADHA.
24. trans-Tetradec-2-enoyl-CoA => Tetradecanoyl-CoA. Tetradecanoyl-CoA + NADP+ <=> trans-Tetradec-2-enoyl-CoA + NADPH + H+ (R03989, EC 1.3.1.38). Catalysed by mitochondrial enoyl-[acyl-carrier protein] reductase / trans-2-enoyl-CoA reductase: MECR.
25. Tetradecanoyl-CoA + Acetyl-CoA => 3-Oxopalmitoyl-CoA. Tetradecanoyl-CoA + Acetyl-CoA <=> CoA + 3-Oxopalmitoyl-CoA (R03991, EC 2.3.1.16). Catalysed by acetyl-CoA acyltransferase 2: ACAA2; acetyl-CoA acyltransferase: HADHB.
26. 3-Oxopalmitoyl-CoA <=> (S)-3-Hydroxyhexadecanoyl-CoA. (S)-3-Hydroxyhexadecanoyl-CoA + NAD+ <=> 3-Oxopalmitoyl-CoA + NADH + H+ (R04737, EC 1.1.1.211, 1.1.1.35). Catalysed by 3-hydroxyacyl-CoA dehydrogenase: HADH; enoyl-CoA hydratase / long-chain 3-hydroxyacyl-CoA dehydrogenase: HADHA.
27. (S)-3-Hydroxyhexadecanoyl-CoA <=> trans-Hexadec-2-enoyl-CoA. (S)-3-Hydroxyhexadecanoyl-CoA <=> trans-Hexadec-2-enoyl-CoA + H2O (R04738, EC 4.2.1.17). Catalysed by enoyl-CoA hydratase / long-chain 3-hydroxyacyl-CoA dehydrogenase: HADHA.
28. trans-Hexadec-2-enoyl-CoA => Palmitoyl-CoA. Palmitoyl-CoA + NADP+ <=> trans-Hexadec-2-enoyl-CoA + NADPH + H+ (R01278, EC 1.3.1.38). Catalysed by mitochondrial enoyl-[acyl-carrier protein] reductase / trans-2-enoyl-CoA reductase: MECR.

Further reactions
- Palmitoyl-CoA => Hexadecanoic acid. Palmitoyl-CoA + H2O <=> CoA + Hexadecanoic acid (R01274, EC 3.1.2.2, 3.1.2.22). Catalysed by acyl-coenzyme A thioesterase 1/2/4: 104616528, 104621272, 104618344; palmitoyl-protein thioesterase: PPT1 (104621814); acyl-coenzyme A thioesterase 7: ACOT7 (104617575).
- Malonyl-CoA + Very-long-chain acyl-CoA => Very-long-chain 3-oxoacyl-CoA. Very-long-chain acyl-CoA + Malonyl-CoA <=> Very-long-chain 3-oxoacyl-CoA + CO2 + CoA (R10825, EC 2.3.1.199). Catalysed by elongation of very long chain fatty acids protein 6: ELOVL6 (104617513); elongation of very long chain fatty acids protein 2: ELOVL2 (104614582); elongation of very long chain fatty acids protein 5: ELOVL5 (104621907); elongation of very long chain fatty acids protein 1: ELOVL1 (104622172); elongation of very long chain fatty acids protein 4: ELOVL4 (104617811); elongation of very long chain fatty acids protein 7: ELOVL7 (104622816).
- Very-long-chain 3-oxoacyl-CoA => Very-long-chain (3R)-3-hydroxyacyl-CoA. Very-long-chain (3R)-3-hydroxyacyl-CoA + NADP+ <=> Very-long-chain 3-oxoacyl-CoA + NADPH + H+ (R10826, EC 1.1.1.330). Catalysed by 17beta-estradiol 17-dehydrogenase / very-long-chain 3-oxoacyl-CoA reductase: HSD17B12 (104619732).
- Very-long-chain (3R)-3-hydroxyacyl-CoA => Very-long-chain trans-2,3-dehydroacyl-CoA. Very-long-chain (3R)-3-hydroxyacyl-CoA <=> Very-long-chain trans-2,3-dehydroacyl-CoA + H2O (R10827, EC 4.2.1.134). Catalysed by very-long-chain (3R)-3-hydroxyacyl-CoA dehydratase: HACD1 (104620345), HACD3 (104619313), HACD2 (104622919), HACD4 (104614033).
- Very-long-chain trans-2,3-dehydroacyl-CoA => Long-chain acyl-CoA. Very-long-chain acyl-CoA + NADP+ <=> Very-long-chain trans-2,3-dehydroacyl-CoA + NADPH + H+ (R10828, EC 1.3.1.93). Catalysed by very-long-chain enoyl-CoA reductase: TECR (104621069).
- Long-chain acyl-CoA => Long-chain fatty acid. Long-chain acyl-CoA + H2O <=> Long-chain fatty acid + CoA (R09450, EC 3.1.2.2). Catalysed by acyl-coenzyme A thioesterase 1/2/4: 104616528, 104621272, 104618344; acyl-coenzyme A thioesterase 7: ACOT7.

Modules complete in this genome
- Fatty acid elongation in endoplasmic reticulum (M00415)
- Fatty acid elongation in mitochondria (M00085)
